Secondary metabolism > phenolics > flavonoid biosynthesis > isoflavonoids > isoflavone 2'-hydroxylase
Glycine max, MapMan bin assignment (MapMan store resource 533)

Identifier: 9.2.2.9.3
Parent bin: Secondary metabolism > phenolics > flavonoid biosynthesis > isoflavonoids

Genes assigned to this bin (10):
CYP81E11 I2'H LOC100784120 LOC100784650 LOC100789410 LOC100790507 LOC100797371 LOC100798269 LOC100807819 LOC100811727
